Caprolactam degradation in Azospirillum sp. (strain B510)
Subsystem of Path2Models BMID000000141820, a genome-scale metabolic model of Azospirillum sp. (strain B510). It holds 5 reactions and 18 genes.
The model assigns no subsystems; reactions are grouped by the KEGG pathway of their KEGG reaction, so a group may be only a fragment of its pathway. Arrows are two-way because the pipeline did not curate directions.

1. (3S)-3-hydroxyacyl-CoA hydro-lyase (MNXR60329_i), EC 4.2.1.17
   H2O + 2,3-didehydroadipoyl-CoA <=> 3-hydroxyadipyl-CoA  (intracellular)
   Genes: AZL_014060 or AZL_026710 or AZL_b01620 or AZL_b01630 or AZL_b02130 or AZL_a11100

2. (S)-3-hydroxyacyl-CoA:NAD+ oxidoreductase (MNXR60328_i), EC 1.1.1.157, 1.1.1.35
   H(+) + NADH(2-) + 3-oxoadipyl-CoA(5-) <=> 3-hydroxyadipyl-CoA + NAD(+)  (intracellular)
   Genes: AZL_d01550 or AZL_e01580 or AZL_e03340 or AZL_a11100 or MetaCyc_GBYD_4791_MONOMER or MetaCyc_GBYD_4325_MONOMER or MetaCyc_GBYD_4061_MONOMER or MetaCyc_GBYD_4085_MONOMER or MetaCyc_GBYD_196_MONOMER

3. cyclohexanol:NAD+ oxidoreductase (MNXR6902_i), EC 1.1.1.1, 1.1.1.163, 1.1.1.243, 1.1.1.245, 1.1.1.90
   H(+) + NADH(2-) + cyclohexanone <=> cyclohexanol + NAD(+)  (intracellular)
   Genes: AZL_c01090

4. 6-oxohexanoate:NADP oxidoreductase (MNXR6968_i), EC 1.2.1.4, 1.2.1.63
   H2O + NADP(+) + 6-oxohexanoate <=> 2 H(+) + adipate(2-) + NADPH  (intracellular)
   Genes: AZL_b02770 or AZL_e03620

5. epsilon-Caprolactone lactonohydrolase (MNXR15422_i), EC 3.1.1.-, 3.1.1.17
   H2O + hexano-6-lactone <=> H(+) + 6-hydroxyhexanoate  (intracellular)
   Genes: AZL_a09340

Genes: AZL_014060, AZL_026710, AZL_b01620, AZL_b01630, AZL_b02130, AZL_a11100, AZL_d01550, AZL_e01580, AZL_e03340, MetaCyc_GBYD_4791_MONOMER, MetaCyc_GBYD_4325_MONOMER, MetaCyc_GBYD_4061_MONOMER, MetaCyc_GBYD_4085_MONOMER, MetaCyc_GBYD_196_MONOMER, AZL_b02770, AZL_e03620, AZL_c01090, AZL_a09340